L-phenylalanine degradation in Helobdella robusta

Class: Amino-acid degradation. Proteins placed by automatic annotation (unreviewed entries).

Sub-pathway: acetoacetate and fumarate from L-phenylalanine
Step 1 of 6: phenylalanine 4-monooxygenase (EC 1.14.16.1). Genes: 20195012 (T1EEL0)
  (6R)-L-erythro-5,6,7,8-tetrahydrobiopterin + L-phenylalanine + O2 = (4aS,6R)-4a-hydroxy-L-erythro-5,6,7,8-tetrahydrobiopterin + L-tyrosine [RHEA:20273]
Step 2 of 6: tyrosine transaminase (EC 2.6.1.5); aromatic-amino-acid transaminase (EC 2.6.1.57). Genes: 20209961 (T1FMB2)
  L-tyrosine + 2-oxoglutarate = 3-(4-hydroxyphenyl)pyruvate + L-glutamate [RHEA:15093]
Step 5 of 6: maleylacetoacetate isomerase (EC 5.2.1.2). Genes: 20205146 (T1F8J7)
  4-maleylacetoacetate = 4-fumarylacetoacetate [RHEA:14817]
Step 6 of 6: fumarylacetoacetase (EC 3.7.1.2). Genes: 20194959 (T1EEF7)
  4-fumarylacetoacetate + H2O = acetoacetate + fumarate + H(+) [RHEA:10244]

Not placed at a step:
Other members. Genes: 20210220 (T1FN21)
